# Tryptophan metabolism - Parafrankia sp. EAN1pec
KEGG pathway fre00380
Organism: Parafrankia sp. EAN1pec (Prokaryotes > Bacteria > Actinomycetota > Parafrankia)
Projected from a reference pathway through KEGG orthologs, so not all of it need apply to this organism.
Class: Metabolism > Amino acid metabolism

Reactions:
- 3-Hydroxyanthranilate => Cinnavalininate. 2 3-Hydroxyanthranilate + 4 Oxygen <=> Cinnavalininate + 2 Superoxide + 2 Hydrogen peroxide + 2 H+ (R02670, EC 1.11.1.21, 1.11.1.6). Catalysed by catalase: Franean1_6791; catalase-peroxidase: Franean1_1533.
- Indole-3-acetaldehyde => Indole-3-acetate. Indole-3-acetaldehyde + NAD+ + H2O <=> Indole-3-acetate + NADH + H+ (R02678, EC 1.2.1.3). Catalysed by aldehyde dehydrogenase (NAD+): Franean1_0346, Franean1_0618, Franean1_1787, Franean1_2715, Franean1_3281, Franean1_3699, Franean1_4287, Franean1_4456, Franean1_4515, Franean1_4526, Franean1_4593, Franean1_4733, Franean1_5389, Franean1_6855, Franean1_6857, Franean1_7185.
- (Indol-3-yl)acetamide => Indole-3-acetate. (Indol-3-yl)acetamide + H2O <=> Indole-3-acetate + Ammonia (R03096, EC 3.5.1.4). Catalysed by amidase: Franean1_4139, Franean1_6900.
- 2-Oxoadipate => Glutaryl-CoA. 2-Oxoadipate + CoA + NAD+ <=> Glutaryl-CoA + CO2 + NADH + H+ (R01933, EC 1.2.1.-). Catalysed by dihydrolipoyl dehydrogenase: Franean1_1780, Franean1_5475.
- Crotonoyl-CoA => (S)-3-Hydroxybutanoyl-CoA. (S)-3-Hydroxybutanoyl-CoA <=> Crotonoyl-CoA + H2O (R03026, EC 4.2.1.17). Catalysed by 3-hydroxyacyl-CoA dehydrogenase / enoyl-CoA hydratase / 3-hydroxybutyryl-CoA epimerase: Franean1_2944.
- (S)-3-Hydroxybutanoyl-CoA => Acetoacetyl-CoA. (S)-3-Hydroxybutanoyl-CoA + NAD+ <=> Acetoacetyl-CoA + NADH + H+ (R01975, EC 1.1.1.35). Catalysed by 3-hydroxyacyl-CoA dehydrogenase / enoyl-CoA hydratase / 3-hydroxybutyryl-CoA epimerase: Franean1_2944.
- Acetoacetyl-CoA => Acetyl-CoA. 2 Acetyl-CoA <=> CoA + Acetoacetyl-CoA (R00238, EC 2.3.1.9). Catalysed by acetyl-CoA C-acetyltransferase: Franean1_1044, Franean1_2711, Franean1_2726, Franean1_2943, Franean1_3389, Franean1_3929, Franean1_4037, Franean1_4577.
- 5-Hydroxyindoleacetaldehyde => 5-Hydroxyindoleacetate. 5-Hydroxyindoleacetaldehyde + NAD+ + H2O <=> 5-Hydroxyindoleacetate + H+ + NADH (R04903, EC 1.2.1.3). Catalysed by aldehyde dehydrogenase (NAD+): Franean1_0346, Franean1_0618, Franean1_1787, Franean1_2715, Franean1_3281, Franean1_3699, Franean1_4287, Franean1_4456, Franean1_4515, Franean1_4526, Franean1_4593, Franean1_4733, Franean1_5389, Franean1_6855, Franean1_6857, Franean1_7185.
